A KEGG organism pathway
Organism: Gaopeijia maritima (Prokaryotes > Bacteria > Gemmatimonadota > Gaopeijia)
The steps and any description are KEGG's general ones. This genome's genes are matched to them by orthology.
Only part of this genome's gene assignments is listed here.

Reactions:
  Sulfate <=> Adenylyl sulfate. ATP + Sulfate <=> Diphosphate + Adenylyl sulfate (R00529, EC 2.7.7.4). Catalysed by bifunctional enzyme CysN/CysC: cysC (V3331_15615); sulfate adenylyltransferase subunit 2: cysD (V3331_15620).
  Adenylyl sulfate => 3'-Phosphoadenylyl sulfate. ATP + Adenylyl sulfate <=> ADP + 3'-Phosphoadenylyl sulfate (R00509, EC 2.7.1.25). Catalysed by bifunctional enzyme CysN/CysC: cysC.
  3'-Phosphoadenylyl sulfate => Adenylyl sulfate. 3'-Phosphoadenylyl sulfate + H2O <=> Adenylyl sulfate + Orthophosphate (R00508, EC 3.1.3.7). Catalysed by 3'(2'), 5'-bisphosphate nucleotidase: cysQ (V3331_15625).
  O-Succinyl-L-homoserine + Hydrogen sulfide => Succinate + L-Homocysteine. O-Succinyl-L-homoserine + Hydrogen sulfide <=> L-Homocysteine + Succinate (R01288, EC 2.5.1.48). Catalysed by cystathionine gamma-synthase: metB (V3331_14785).
  L-Homoserine => O-Succinyl-L-homoserine. Succinyl-CoA + L-Homoserine <=> CoA + O-Succinyl-L-homoserine (R01777, EC 2.3.1.46). Catalysed by homoserine O-acetyltransferase/O-succinyltransferase: V3331_15255.

Name of this pathway: Sulfur metabolism - Gaopeijia maritima
KEGG pathway gmt00920
Class: Metabolism > Energy metabolism
